A KEGG organism pathway
Organism: Streptomyces rutgersensis (Prokaryotes > Bacteria > Actinomycetota > Streptomyces)
Genes are placed on KEGG's reference pathway by orthology. The organism may not use every step.

Genes:
F0345_05920: anthranilate synthase component I [K01657; EC 4.1.3.27]
F0345_10540: peptidoglycan DD-metalloendopeptidase family protein [K08642; EC 3.4.24.-]
F0345_06280: 3-deoxy-7-phosphoheptulonate synthase class II [K01626; EC 2.5.1.54]
F0345_06290: phenazine-specific anthranilate synthase component I [K13063; EC 2.6.1.86]
F0345_22935: response regulator [K07667]
F0345_27640: response regulator [K07667]
F0345_07050: glutamate decarboxylase [K01580; EC 4.1.1.15]
F0345_01290: ABC transporter substrate-binding protein [K01999]
F0345_05725: ABC transporter substrate-binding protein [K01999]
F0345_16970: ABC transporter substrate-binding protein [K01999]
F0345_01295: branched-chain amino acid ABC transporter permease [K01997, K01998]
F0345_05730: branched-chain amino acid ABC transporter permease [K01997]
F0345_05735: branched-chain amino acid ABC transporter permease [K01998]
F0345_01300: ATP-binding cassette domain-containing protein [K01995]
F0345_05740: ATP-binding cassette domain-containing protein [K01995]
F0345_01305: ATP-binding cassette domain-containing protein [K01996]
F0345_05745: ATP-binding cassette domain-containing protein [K01996]
F0345_04560: AMP-binding protein [K01897; EC 6.2.1.3]
F0345_06355: AMP-binding protein [K01897; EC 6.2.1.3]
F0345_08045: AMP-binding protein [K01897; EC 6.2.1.3]
F0345_11420: AMP-binding protein [K01897; EC 6.2.1.3]
F0345_25320: AMP-binding protein [K01897; EC 6.2.1.3]
F0345_25515: AMP-binding protein [K01897; EC 6.2.1.3]
F0345_10835: helix-turn-helix domain-containing protein [K10914]
F0345_12810: cyclic nucleotide-binding domain-containing protein [K10914]
ribD (F0345_03255): bifunctional diaminohydroxyphosphoribosylaminopyrimidine deaminase/5-amino-6-(5-phosphoribosylamino)uracil reductase RibD [K11752; EC 3.5.4.26, 1.1.1.193]
F0345_19595: ABC transporter substrate-binding protein [K15580]
F0345_19620: ABC transporter substrate-binding protein [K15580]
F0345_19600: ABC transporter permease subunit [K15581]
F0345_19625: ABC transporter permease subunit [K15581]
F0345_19605: ABC transporter permease subunit [K15582]
F0345_19630: ABC transporter permease subunit [K15582]
F0345_19610: ATP-binding cassette domain-containing protein [K15583]
F0345_19635: ATP-binding cassette domain-containing protein [K15583]
F0345_19615: dipeptide ABC transporter ATP-binding protein [K10823]
F0345_19640: dipeptide ABC transporter ATP-binding protein [K10823]
F0345_01545: ABC transporter substrate-binding protein [K02035]
F0345_02850: peptide-binding protein [K02035]
F0345_04360: peptide-binding protein [K02035]
F0345_15955: ABC transporter substrate-binding protein [K02035]
F0345_21315: ABC transporter substrate-binding protein [K02035]
F0345_22195: ABC transporter substrate-binding protein [K02035]
F0345_22320: ABC transporter substrate-binding protein [K02035]
F0345_27585: hypothetical protein [K02035]
F0345_00575: ABC transporter permease subunit [K02033]
F0345_01540: ABC transporter permease subunit [K02033]
F0345_01825: ABC transporter permease subunit [K02033]
F0345_15960: ABC transporter permease subunit [K02033, K02034]
F0345_21320: ABC transporter permease subunit [K02033]
F0345_22200: ABC transporter permease subunit [K02033]
F0345_22315: ABC transporter permease subunit [K02033]
F0345_27590: ABC transporter permease subunit [K02033]
F0345_00570: ABC transporter permease subunit [K02034]
F0345_01535: ABC transporter permease subunit [K02034]
F0345_01830: ATP-binding cassette domain-containing protein [K02031, K02034]
F0345_21325: ABC transporter permease subunit [K02034]
F0345_22205: ABC transporter permease subunit [K02034]
F0345_22310: ABC transporter permease subunit [K02034]
F0345_00565: ATP-binding cassette domain-containing protein [K02031]
F0345_01530: ATP-binding cassette domain-containing protein [K02031]
F0345_21330: ATP-binding cassette domain-containing protein [K02031]
F0345_22210: ATP-binding cassette domain-containing protein [K02031]
F0345_22305: ATP-binding cassette domain-containing protein [K02031]
F0345_00560: ATP-binding cassette domain-containing protein [K02032]
F0345_01525: ATP-binding cassette domain-containing protein [K02032]
F0345_01835: ATP-binding cassette domain-containing protein [K02032]
F0345_21335: ATP-binding cassette domain-containing protein [K02032]
yidC (F0345_14160): membrane protein insertase YidC [K03217]
yidC (F0345_19365): membrane protein insertase YidC [K03217]
secD (F0345_25645): protein translocase subunit SecD [K12257]
secE (F0345_10905): preprotein translocase subunit SecE [K03073]
secG (F0345_05500): preprotein translocase subunit SecG [K03075]
secY (F0345_10690): preprotein translocase subunit SecY [K03076]
yajC (F0345_03600): preprotein translocase subunit YajC [K03210]
secA (F0345_18790): preprotein translocase subunit SecA [K03070; EC 7.4.2.8]
ftsY (F0345_21865): signal recognition particle-docking protein FtsY [K03110]
F0345_21895: signal recognition particle protein [K03106; EC 3.6.5.4]
F0345_01820: ABC transporter substrate-binding protein [K02035]

Compounds on the reference map, across all species:
Oxygen; Orthophosphate; Sulfate; Succinate semialdehyde; 4-Aminobutanoate; L-Noradrenaline; L-Adrenaline; L-Fucose; N-Butyryl-L-homoserine lactone; N-(3-Oxooctanoyl)homoserine lactone; N-Heptanoylhomoserine lactone; N-(3-Hydroxy-7-cis-tetradecenoyl)homoserine lactone; 2-Heptyl-3-hydroxy-quinolone; AI-2; 3',5'-Cyclic diGMP; CAI-1; N-Acyl-L-homoserine lactone; cis-11-Methyl-2-dodecenoic acid; 2-Heptyl-4(1H)-quinolone; N-(4-Coumaroyl)-L-homoserine lactone; (4S)-4-Hydroxy-5-phosphooxypentane-2,3-dione; N-(3-Hydroxybutanoyl)-L-homoserine lactone; N-Hexanoyl-L-homoserine lactone; N-(3-Oxohexanoyl)-L-homoserine lactone; N-Octanoyl-L-homoserine lactone; N-3-Hydroxyoctanoyl-L-homoserine lactone; N-3-Oxo-dodecanoyl-L-homoserine lactone; cis-2-Dodecenoic acid; AIP-1; CSP; CSP; Blp; SHP2; SHP3; cCF10; iCF10; cAD1; iAD1; ComX pheromone; PhrA pentapeptide; PhrC pentapeptide; PhrE pentapeptide; PhrF pentapeptide; PhrG pentapeptide; PhrH pentapeptide; PhrK pentapeptide; NprX peptide; PapR peptide; AIP-2; AIP-3; AIP-4; AgrD peptide; AgrD1 peptide; GBAP; R-THMF

The pathway described above: Quorum sensing - Streptomyces rutgersensis
KEGG pathway srug02024
Class: Cellular Processes > Cellular community - prokaryotes

Quorum sensing (QS) is a regulatory system that allows bacteria to share information about cell density and adjust gene expression accordingly. All QS bacteria produce and release chemical signal molecules called autoinducers (AIs) that increase in concentration as a function of cell density. The most commonly studied AIs belong to one of the following three categories: acylated homoserine lactones, also referred to as AI-1, used by Gram-negative bacteria; peptide signals, used by Gram-positive bacteria; and AI-2, used by both Gram-negative and Gram-positive bacteria. QS can be divided into at least 4 steps: production of AIs by the bacterial cell; release of AIs, either actively or passively, into the surrounding environment; recognition of AIs by specific receptors; and leading to changes in gene regulation once they exceed a threshold concentration. The processes controlled by QS include virulence, competence, conjugation, antibiotic production, motility, sporulation, and biofilm formation.

Related pathways:
Phenazine biosynthesis; Flagellar assembly
